AMP biosynthesis via de novo pathway in Malacoplasma iowae DK-CPA

Class: Purine metabolism. Proteins placed by automatic annotation (unreviewed entries).

Sub-pathway: AMP from IMP
Step 1 of 2: adenylosuccinate synthase (EC 6.3.4.4). Genes: purA (P271_465, A0A084U3T1)
  IMP + L-aspartate + GTP = N(6)-(1,2-dicarboxyethyl)-AMP + GDP + phosphate + 2 H(+) [RHEA:15753]
Step 2 of 2: adenylosuccinate lyase (EC 4.3.2.2). Genes: purB (P271_466, A0A084U3T2)
  N(6)-(1,2-dicarboxyethyl)-AMP = fumarate + AMP [RHEA:16853]
  (2S)-2-[5-amino-1-(5-phospho-beta-D-ribosyl)imidazole-4-carboxamido]succinate = 5-amino-1-(5-phospho-beta-D-ribosyl)imidazole-4-carboxamide + fumarate [RHEA:23920]
